Organism: Lunatimonas lonarensis. Proteins placed by automatic annotation (unreviewed entries).

Sub-pathway: (S)-dihydroorotate from bicarbonate
Step 1 of 3: carbamoyl-phosphate synthase (glutamine-hydrolyzing) (EC 6.3.5.5); glutaminase (EC 3.5.1.2). Genes: carA (ADIS_4140, R7ZMV8)
  hydrogencarbonate + L-glutamine + 2 ATP + H2O = carbamoyl phosphate + L-glutamate + 2 ADP + phosphate + 2 H(+) [RHEA:18633]
  L-glutamine + H2O = L-glutamate + NH4(+) [RHEA:15889]
Step 2 of 3: aspartate carbamoyltransferase (EC 2.1.3.2). Genes: pyrB (ADIS_4558, R7ZM07)
  carbamoyl phosphate + L-aspartate = N-carbamoyl-L-aspartate + phosphate + H(+) [RHEA:20013]

Sub-pathway: orotate from (S)-dihydroorotate (quinone route)
Step 1 of 1: dihydroorotate dehydrogenase (quinone) (EC 1.3.5.2). Genes: pyrD (ADIS_2327, R7ZT37)
  (S)-dihydroorotate + a quinone = orotate + a quinol [RHEA:30187]

Sub-pathway: UMP from orotate
Step 1 of 2: orotate phosphoribosyltransferase (EC 2.4.2.10). Genes: pyrE (ADIS_3421, R7ZQG3)
  orotidine 5'-phosphate + diphosphate = orotate + 5-phospho-alpha-D-ribose 1-diphosphate [RHEA:10380]
Step 2 of 2: orotidine-5'-phosphate decarboxylase (EC 4.1.1.23). Genes: pyrF (ADIS_2330, R7ZSY6)
  orotidine 5'-phosphate + H(+) = UMP + CO2 [RHEA:11596]

Pathway: UMP biosynthesis via de novo pathway (pyrimidine metabolism) in Lunatimonas lonarensis.
